EMBL GEMs Loktanella pyoseonensis DSM 21424: Glycine and Serine Metabolism
Organism: Loktanella pyoseonensis DSM 21424
11 reactions and 14 genes.
The model file names no subsystems; reactions are grouped by the subsystem or pathway that their identifiers have in BiGG, VMH, KEGG or MetaCyc, so a group may be only a fragment of its pathway.

- L-Alanine + Glyoxylate <=> Glycine + Pyruvate in the cytosol. Alanine glyoxylate aminotransferase  irreversible (EC 2.6.1.44), encoded by WP_090111356.1.
- L-Serine + 5,6,7,8-Tetrahydrofolate <=> Glycine + H2O + 5,10-Methylenetetrahydrofolate in the cytosol. Glycine hydroxymethyltransferase, reversible (EC 2.1.2.1), encoded by WP_090112992.1.
- Acetyl-CoA + Glycine <=> L-2-Amino-3-oxobutanoate + CoA in the cytosol. Glycine C-acetyltransferase (EC 2.3.1.37), encoded by WP_090114353.1.
- NADP+ + D-Serine <=> 2-Aminomalonate semialdehyde + H+ + NADPH in the cytosol. D-serine dehydrogenase, encoded by WP_090110262.1 or WP_090110266.1.
- NADP+ + L-Serine <=> 2-Aminomalonate semialdehyde + H+ + NADPH in the cytosol. L-serine dehydrogenase (EC 1.1.1.276), encoded by WP_090109441.1 or WP_090110262.1 or WP_090110266.1.
- ATP + (R)-Glycerate => D-Glycerate 2-phosphate + ADP + H+ in the cytosol. Glycerate kinase (EC 2.7.1.31), encoded by WP_090110774.1.
- 3-Phospho-D-glycerate + NAD+ => 3-Phosphohydroxypyruvate + H+ + NADH in the cytosol. Phosphoglycerate dehydrogenase (EC 1.1.1.95), encoded by WP_090110576.1 or WP_090111754.1.
- 3-Phosphohydroxypyruvate + L-Glutamate => 2-Oxoglutarate + O-Phospho-L-serine in the cytosol. Phosphoserine transaminase (EC 2.6.1.52), encoded by WP_090111755.1.
- H2O + O-Phospho-L-serine => Phosphate + L-Serine in the cytosol. Phosphoserine phosphatase (L-serine) (EC 3.1.3.3), encoded by WP_090111757.1.
- L-Serine => Ammonium + Pyruvate in the cytosol. L-serine deaminase (EC 4.3.1.19), encoded by WP_090110955.1 or WP_090113094.1.
- NAD+ + L-Threonine => L-2-Amino-3-oxobutanoate + H+ + NADH in the cytosol. L-threonine dehydrogenase (EC 1.1.1.103), encoded by WP_090114352.1.

Genes: WP_090111356.1, WP_090110262.1, WP_090110266.1, WP_090112992.1, WP_090114353.1, WP_090110774.1, WP_090109441.1, WP_090110576.1, WP_090111754.1, WP_090111755.1, WP_090111757.1, WP_090110955.1, WP_090113094.1, WP_090114352.1